Organism: Chryseobacterium arachidis. Proteins placed by automatic annotation (unreviewed entries).

Member: UDP-3-O-(3-hydroxymyristoyl)glucosamine N-acyltransferase (EC 2.3.1.191). Genes: lpxD (SAMN05443633_12126, A0A1M5M5M1)
  a UDP-3-O-[(3R)-3-hydroxyacyl]-alpha-D-glucosamine + a (3R)-hydroxyacyl-[ACP] = a UDP-2-N,3-O-bis[(3R)-3-hydroxyacyl]-alpha-D-glucosamine + holo-[ACP] + H(+) [RHEA:53836]

Pathway: LPS lipid A biosynthesis (bacterial outer membrane biogenesis) in Chryseobacterium arachidis.
